Protein glycosylation in Latimeria chalumnae

Class: Protein modification. Proteins placed by automatic annotation (unreviewed entries).

Member: alpha-1,3-mannosyl-glycoprotein 2-beta-N-acetylglucosaminyltransferase (EC 2.4.1.101). Genes: MGAT1B (H3AN27)
  N(4)-(alpha-D-Man-(1->3)-[alpha-D-Man-(1->3)-[alpha-D-Man-(1->6)]-alpha-D-Man-(1->6)]-beta-D-Man-(1->4)-beta-D-GlcNAc-(1->4)-beta-D-GlcNAc)-L-asparaginyl-[protein] (N-glucan mannose isomer 5A1,2) + UDP-N-acetyl-alpha-D-glucosamine = N(4)-{beta-D-GlcNAc-(1->2)-alpha-D-Man-(1->3)-[alpha-D-Man-(1->3)-[alpha-D-Man-(1->6)]-alpha-D-Man-(1->6)]-beta-D-Man-(1->4)-beta-D-GlcNAc-(1->4)-beta-D-GlcNAc}-L-asparaginyl-[protein] + UDP + H(+) [RHEA:11456]
Member: alpha-1,6-mannosyl-glycoprotein 2-beta-N-acetylglucosaminyltransferase (EC 2.4.1.143). Genes: MGAT2 (H3B5I3)
  an N(4)-{beta-D-GlcNAc-(1->2)-alpha-D-Man-(1->3)-[alpha-D-Man-(1->6)]-beta-D-Man-(1->4)-beta-D-GlcNAc-(1->4)-beta-D-GlcNAc}-L-asparaginyl-[protein] + UDP-N-acetyl-alpha-D-glucosamine = N(4)-{beta-D-GlcNAc-(1->2)-alpha-D-Man-(1->3)-[beta-D-GlcNAc-(1->2)-alpha-D-Man-(1->6)]-beta-D-Man-(1->4)-beta-D-GlcNAc-(1->4)-beta-D-GlcNAc}-L-asparaginyl-[protein] + UDP + H(+) [RHEA:12941]
Member: glycoprotein 6-alpha-L-fucosyltransferase (EC 2.4.1.68). Genes: LOC102348117 (H3B4Y0)
  N(4)-{beta-D-GlcNAc-(1->2)-alpha-D-Man-(1->3)-[beta-D-GlcNAc-(1->2)-alpha-D-Man-(1->6)]-beta-D-Man-(1->4)-beta-D-GlcNAc-(1->4)-beta-D-GlcNAc}-L-asparaginyl-[protein] + GDP-beta-L-fucose = an N(4)-{beta-D-GlcNAc-(1->2)-alpha-D-Man-(1->3)-[beta-D-GlcNAc-(1->2)-alpha-D-Man-(1->6)]-beta-D-Man-(1->4)-beta-D-GlcNAc-(1->4)-[alpha-L-Fuc-(1->6)]-beta-D-GlcNAc}-L-asparaginyl-[protein] + GDP + H(+) [RHEA:12985]
Member: UDP-N-acetylglucosamine--dolichyl-phosphate N-acetylglucosaminephosphotransferase (EC 2.7.8.15). Genes: DPAGT1 (H3BEZ8)
  a di-trans,poly-cis-dolichyl phosphate + UDP-N-acetyl-alpha-D-glucosamine = an N-acetyl-alpha-D-glucosaminyl-diphospho-di-trans,poly-cis-dolichol + UMP [RHEA:13289]
Member: xylosylprotein 4-beta-galactosyltransferase (EC 2.4.1.133). Genes: B4GALT7 (H2ZSX3)
  3-O-(beta-D-xylosyl)-L-seryl-[protein] + UDP-alpha-D-galactose = 3-O-(beta-D-galactosyl-(1->4)-beta-D-xylosyl)-L-seryl-[protein] + UDP + H(+) [RHEA:15297]
Member: N-acetylgalactosaminide beta-1,3-galactosyltransferase (EC 2.4.1.122). Genes: C1GALT1A (H3AHL2), LOC102346475 (H3APM5), LOC102354637 (H3BFW3)
  an N-acetyl-alpha-D-galactosaminyl derivative + UDP-alpha-D-galactose = a beta-D-galactosyl-(1->3)-N-acetyl-alpha-D-galactosaminyl derivative + UDP + H(+) [RHEA:15621]
Member: alpha-1,6-mannosyl-glycoprotein 6-beta-N-acetylglucosaminyltransferase (EC 2.4.1.155). Genes: MGAT5 (H3AH47), LOC102362789 (H3AJR5), LOC102345205 (H3ANT0)
  N(4)-{beta-D-GlcNAc-(1->2)-[beta-D-GlcNAc-(1->4)]-alpha-D-Man-(1->3)-[beta-D-GlcNAc-(1->2)-alpha-D-Man-(1->6)]-beta-D-Man-(1->4)-beta-D-GlcNAc-(1->4)-beta-D-GlcNAc}-L-asparaginyl-[protein] + UDP-N-acetyl-alpha-D-glucosamine = N(4)-{beta-D-GlcNAc-(1->2)-[beta-D-GlcNAc-(1->4)]-alpha-D-Man-(1->3)-[beta-D-GlcNAc-(1->2)-[beta-D-GlcNAc-(1->6)]-alpha-D-Man-(1->6)]-beta-D-Man-(1->4)-beta-D-GlcNAc-(1->4)-beta-D-GlcNAc}-L-asparaginyl-[protein] + UDP + H(+) [RHEA:16921]
Member: dolichyl-phosphate-mannose--protein mannosyltransferase (EC 2.4.1.109). Genes: POMT2 (H3B050)
  a di-trans,poly-cis-dolichyl beta-D-mannosyl phosphate + L-seryl-[protein] = 3-O-(alpha-D-mannosyl)-L-seryl-[protein] + a di-trans,poly-cis-dolichyl phosphate + H(+) [RHEA:17377]
  a di-trans,poly-cis-dolichyl beta-D-mannosyl phosphate + L-threonyl-[protein] = 3-O-(alpha-D-mannosyl)-L-threonyl-[protein] + a di-trans,poly-cis-dolichyl phosphate + H(+) [RHEA:53396]
Member: N-acetyllactosamine synthase (EC 2.4.1.90). Genes: LOC102355730 (H2ZRN9), ENSLACG00000002114.1 (H2ZY94), LOC102355454 (H2ZY98), B4GALT2 (H3AH27), LOC102358769 (H3B4E1)
  N-acetyl-D-glucosamine + UDP-alpha-D-galactose = beta-D-galactosyl-(1->4)-N-acetyl-D-glucosamine + UDP + H(+) [RHEA:17745]
Member: N-acetyllactosamine synthase (EC 2.4.1.90); neolactotriaosylceramide beta-1,4-galactosyltransferase (EC 2.4.1.275); beta-N-acetylglucosaminylglycopeptide beta-1,4-galactosyltransferase (EC 2.4.1.38). Genes: LOC102355225 (H3A862)
  N-acetyl-D-glucosamine + UDP-alpha-D-galactose = beta-D-galactosyl-(1->4)-N-acetyl-D-glucosamine + UDP + H(+) [RHEA:17745]
  a beta-D-GlcNAc-(1->3)-beta-D-Gal-(1->4)-beta-D-Glc-(1<->1)-Cer(d18:1(4E)) + UDP-alpha-D-galactose = a neolactoside nLc4Cer(d18:1(4E)) + UDP + H(+) [RHEA:31499]
  an N-acetyl-beta-D-glucosaminyl derivative + UDP-alpha-D-galactose = a beta-D-galactosyl-(1->4)-N-acetyl-beta-D-glucosaminyl derivative + UDP + H(+) [RHEA:22932]
  a neolactoside IV(3)-beta-GlcNAc-nLc4Cer + UDP-alpha-D-galactose = a neolactoside nLc6Cer + UDP + H(+) [RHEA:62548]
  a beta-D-glucosylceramide + UDP-alpha-D-galactose = a beta-D-galactosyl-(1->4)-beta-D-glucosyl-(1<->1)-ceramide + UDP + H(+) [RHEA:62552]
Member: dolichyl-phosphate beta-D-mannosyltransferase (EC 2.4.1.83). Genes: DPM1 (H3AP13)
  a di-trans,poly-cis-dolichyl phosphate + GDP-alpha-D-mannose = a di-trans,poly-cis-dolichyl beta-D-mannosyl phosphate + GDP [RHEA:21184]
Member: dolichyl-diphosphooligosaccharide--protein glycotransferase (EC 2.4.99.18). Genes: STT3B (H3AG06), STT3A (H3BAG6)
  a di-trans,poly-cis-dolichyl diphosphooligosaccharide + L-asparaginyl-[protein] = N(4)-(oligosaccharide-(1->4)-N-acetyl-beta-D-glucosaminyl-(1->4)-N-acetyl-beta-D-glucosaminyl)-L-asparaginyl-[protein] + a di-trans,poly-cis-dolichyl diphosphate + H(+) [RHEA:22980]
Member: galactosylgalactosylxylosylprotein 3-beta-glucuronosyltransferase (EC 2.4.1.135). Genes: B3GAT3 (H3ALB0), LOC102350544 (H3B827), LOC102348408 (H3B8I9)
  3-O-(beta-D-galactosyl-(1->3)-beta-D-galactosyl-(1->4)-beta-D-xylosyl)-L-seryl-[protein] + UDP-alpha-D-glucuronate = 3-O-(beta-D-GlcA-(1->3)-beta-D-Gal-(1->3)-beta-D-Gal-(1->4)-beta-D-Xyl)-L-seryl-[protein] + UDP + H(+) [RHEA:24168]
Member: GDP-Man:Man2GlcNAc2-PP-dolichol alpha-1,6-mannosyltransferase (EC 2.4.1.257); GDP-Man:Man1GlcNAc2-PP-dolichol alpha-1,3-mannosyltransferase (EC 2.4.1.132). Genes: ALG2 (H2ZYA3)
  an alpha-D-Man-(1->3)-beta-D-Man-(1->4)-beta-D-GlcNAc-(1->4)-alpha-D-GlcNAc-diphospho-di-trans,poly-cis-dolichol + GDP-alpha-D-mannose = an alpha-D-Man-(1->3)-[alpha-D-Man-(1->6)]-beta-D-Man-(1->4)-beta-D-GlcNAc-(1->4)-alpha-D-GlcNAc-diphospho-di-trans,poly-cis-dolichol + GDP + H(+) [RHEA:29519]
  a beta-D-Man-(1->4)-beta-D-GlcNAc-(1->4)-alpha-D-GlcNAc-diphospho-di-trans,poly-cis-dolichol + GDP-alpha-D-mannose = an alpha-D-Man-(1->3)-beta-D-Man-(1->4)-beta-D-GlcNAc-(1->4)-alpha-D-GlcNAc-diphospho-di-trans,poly-cis-dolichol + GDP + H(+) [RHEA:29515]
  an alpha-D-Man-(1->6)-beta-D-Man-(1->4)-beta-D-GlcNAc-(1->4)-alpha-D-GlcNAc-diphospho-di-trans,poly-cis-dolichol + GDP-alpha-D-mannose = an alpha-D-Man-(1->3)-[alpha-D-Man-(1->6)]-beta-D-Man-(1->4)-beta-D-GlcNAc-(1->4)-alpha-D-GlcNAc-diphospho-di-trans,poly-cis-dolichol + GDP + H(+) [RHEA:79027]
  a beta-D-Man-(1->4)-beta-D-GlcNAc-(1->4)-alpha-D-GlcNAc-diphospho-di-trans,poly-cis-dolichol + GDP-alpha-D-mannose = an alpha-D-Man-(1->6)-beta-D-Man-(1->4)-beta-D-GlcNAc-(1->4)-alpha-D-GlcNAc-diphospho-di-trans,poly-cis-dolichol + GDP + H(+) [RHEA:79023]
Member: GDP-Man:Man3GlcNAc2-PP-dolichol alpha-1,2-mannosyltransferase (EC 2.4.1.131). Genes: ALG11 (H3AGH6)
  an alpha-D-Man-(1->3)-[alpha-D-Man-(1->6)]-beta-D-Man-(1->4)-beta-D-GlcNAc-(1->4)-alpha-D-GlcNAc-diphospho-di-trans,poly-cis-dolichol + 2 GDP-alpha-D-mannose = an alpha-D-Man-(1->2)-alpha-D-Man-(1->2)-alpha-D-Man-(1->3)-[alpha-D-Man-(1->6)]-beta-D-Man-(1->4)-beta-D-GlcNAc-(1->4)-alpha-D-GlcNAc-diphospho-di-trans,poly-cis-dolichol + 2 GDP + 2 H(+) [RHEA:29523]
Member: dolichyl-P-Man:Man5GlcNAc2-PP-dolichol alpha-1,3-mannosyltransferase (EC 2.4.1.258). Genes: ALG3 (H3ATY3)
  an alpha-D-Man-(1->2)-alpha-D-Man-(1->2)-alpha-D-Man-(1->3)-[alpha-D-Man-(1->6)]-beta-D-Man-(1->4)-beta-D-GlcNAc-(1->4)-alpha-D-GlcNAc-diphospho-di-trans,poly-cis-dolichol + a di-trans,poly-cis-dolichyl beta-D-mannosyl phosphate = an alpha-D-Man-(1->2)-alpha-D-Man-(1->2)-alpha-D-Man-(1->3)-[alpha-D-Man-(1->3)-alpha-D-Man-(1->6)]-beta-D-Man-(1->4)-beta-D-GlcNAc-(1->4)-alpha-D-GlcNAc-diphospho-di-trans,poly-cis-dolichol + a di-trans,poly-cis-dolichyl phosphate + H(+) [RHEA:29527]
Member: dolichyl-P-Glc:Man9GlcNAc2-PP-dolichol alpha-1,3-glucosyltransferase (EC 2.4.1.267). Genes: ALG6 (H3B5X2)
  an alpha-D-Man-(1->2)-alpha-D-Man-(1->2)-alpha-D-Man-(1->3)-[alpha-D-Man-(1->2)-alpha-D-Man-(1->3)-[alpha-D-Man-(1->2)-alpha-D-Man-(1->6)]-alpha-D-Man-(1->6)]-beta-D-Man-(1->4)-beta-D-GlcNAc-(1->4)-alpha-D-GlcNAc-diphospho-di-trans,poly-cis-dolichol + a di-trans,poly-cis-dolichyl beta-D-glucosyl phosphate = an alpha-D-Glc-(1->3)-alpha-D-Man-(1->2)-alpha-D-Man-(1->2)-alpha-D-Man-(1->3)-[alpha-D-Man-(1->2)-alpha-D-Man-(1->3)-[alpha-D-Man-(1->2)-alpha-D-Man-(1->6)]-alpha-D-Man-(1->6)]-beta-D-Man-(1->4)-beta-D-GlcNAc-(1->4)-alpha-D-GlcNAc-diphospho-di-trans,poly-cis-dolichol + a di-trans,poly-cis-dolichyl phosphate + H(+) [RHEA:30635]
Member: glucosylceramide beta-1,4-galactosyltransferase (EC 2.4.1.274). Genes: ENSLACG00000011403.1 (H3ATH8)
  a beta-D-glucosyl-(1<->1')-N-acylsphing-4-enine + UDP-alpha-D-galactose = a beta-D-Gal-(1->4)-beta-D-Glc-(1<->1)-Cer(d18:1(4E)) + UDP + H(+) [RHEA:31495]
Member: protein O-mannose beta-1,4-N-acetylglucosaminyltransferase (EC 2.4.1.312). Genes: POMGNT2 (H3B9D7)
  3-O-(alpha-D-mannosyl)-L-threonyl-[protein] + UDP-N-acetyl-alpha-D-glucosamine = 3-O-(N-acetyl-beta-D-glucosaminyl-(1->4)-alpha-D-mannosyl)-L-threonyl-[protein] + UDP + H(+) [RHEA:37663]
Member. Genes: B4GAT1 (H3AK01)
  3-O-[beta-D-Xyl-(1->4)-Rib-ol-P-Rib-ol-P-3-beta-D-GalNAc-(1->3)-beta-D-GlcNAc-(1->4)-(O-6-P-alpha-D-Man)]-Thr-[protein] + UDP-alpha-D-glucuronate = 3-O-[beta-D-GlcA-(1->3)-beta-D-Xyl-(1->4)-Rib-ol-P-Rib-ol-P-3-beta-D-GalNAc-(1->3)-beta-D-GlcNAc-(1->4)-(O-6-P-alpha-D-Man)]-Thr-[protein] + UDP + H(+) [RHEA:46860]
Member. Genes: ENSLACG00000000469.1 (H2ZT09)
  a ganglioside GM1 + GDP-beta-L-fucose = a ganglioside Fuc-GM1 + GDP + H(+) [RHEA:48292]
Member: polypeptide N-acetylgalactosaminyltransferase (EC 2.4.1.41). Genes: GALNT2 (H2ZWD7), GALNT14 (H3A1P4), GALNT11 (H3AW28), ENSLACG00000018628.1 (H3BH33), ENSLACG00000018639.1 (H3BH46), LOC102365272 (H3BI41)
  L-threonyl-[protein] + UDP-N-acetyl-alpha-D-galactosamine = a 3-O-[N-acetyl-alpha-D-galactosaminyl]-L-threonyl-[protein] + UDP + H(+) [RHEA:52424]
  L-seryl-[protein] + UDP-N-acetyl-alpha-D-galactosamine = a 3-O-[N-acetyl-alpha-D-galactosaminyl]-L-seryl-[protein] + UDP + H(+) [RHEA:23956]
Member: ditrans,polycis-polyprenyl diphosphate synthase [(2E,6E)-farnesyl diphosphate specific] (EC 2.5.1.87). Genes: ENSLACG00000005140.1 (H3A820)
  n isopentenyl diphosphate + (2E,6E)-farnesyl diphosphate = a di-trans,poly-cis-polyprenyl diphosphate + n diphosphate [RHEA:53008]
Member: dolichyl-phosphate-mannose--protein mannosyltransferase (EC 2.4.1.109). Genes: POMT1 (H3BD43)
  a di-trans,poly-cis-dolichyl beta-D-mannosyl phosphate + L-threonyl-[protein] = 3-O-(alpha-D-mannosyl)-L-threonyl-[protein] + a di-trans,poly-cis-dolichyl phosphate + H(+) [RHEA:53396]
  a di-trans,poly-cis-dolichyl beta-D-mannosyl phosphate + L-seryl-[protein] = 3-O-(alpha-D-mannosyl)-L-seryl-[protein] + a di-trans,poly-cis-dolichyl phosphate + H(+) [RHEA:17377]
Member. Genes: FUT7 (H3AVT3)
  an N-acetyl-alpha-neuraminyl-(2->3)-beta-D-galactosyl-(1->4)-N-acetyl-beta-D-glucosaminyl derivative + GDP-beta-L-fucose = an alpha-Neu5Ac-(2->3)-beta-D-Gal-(1->4)-[alpha-L-Fuc-(1->3)]-beta-D-GlcNAc derivative + GDP + H(+) [RHEA:56076]
Member: 4-galactosyl-N-acetylglucosaminide 3-alpha-L-fucosyltransferase (EC 2.4.1.152); 3-galactosyl-N-acetylglucosaminide 4-alpha-L-fucosyltransferase (EC 2.4.1.65). Genes: LOC102363361 (H3BEZ5), LOC102363620 (H3BF13)
  an N-acetyl-alpha-neuraminyl-(2->3)-beta-D-galactosyl-(1->4)-N-acetyl-beta-D-glucosaminyl derivative + GDP-beta-L-fucose = an alpha-Neu5Ac-(2->3)-beta-D-Gal-(1->4)-[alpha-L-Fuc-(1->3)]-beta-D-GlcNAc derivative + GDP + H(+) [RHEA:56076]
  a beta-D-galactosyl-(1->4)-N-acetyl-beta-D-glucosaminyl derivative + GDP-beta-L-fucose = a beta-D-galactosyl-(1->4)-[alpha-L-fucosyl-(1->3)]-N-acetyl-beta-D-glucosaminyl derivative + GDP + H(+) [RHEA:14257]
  an alpha-Neu5Ac-(2->3)-beta-D-Gal-(1->4)-beta-D-GlcNAc-(1->3)-beta-D-Gal-(1->4)-[alpha-L-Fuc-(1->3)]-beta-D-GlcNAc derivative + GDP-beta-L-fucose = an alpha-Neu5Ac-(2->3)-beta-D-Gal-(1->4)-[alpha-L-Fuc-(1->3)]-beta-D-GlcNAc-(1->3)-beta-D-Gal-(1->4)-[alpha-L-Fuc-(1->3)]-beta-D-GlcNAc derivative + GDP + H(+) [RHEA:52864]
  beta-D-galactosyl-(1->4)-N-acetyl-D-glucosamine + GDP-beta-L-fucose = beta-D-galactosyl-(1->4)-[alpha-L-fucosyl-(1->3)]-N-acetyl-D-glucosamine + GDP + H(+) [RHEA:62824]
  a beta-D-galactosyl-(1->3)-N-acetyl-beta-D-glucosaminyl derivative + GDP-beta-L-fucose = a beta-D-galactosyl-(1->3)-[alpha-L-fucosyl-(1->4)]-N-acetyl-beta-D-glucosaminyl derivative + GDP + H(+) [RHEA:23628]
  an alpha-Neu5Ac-(2->3)-beta-D-Gal-(1->3)-D-GlcNAc derivative + GDP-beta-L-fucose = an alpha-Neu5Ac-(2->3)-beta-D-Gal-(1->3)-[alpha-L-Fuc-(1->4)]-beta-D-GlcNAc derivative + GDP + H(+) [RHEA:62904]
Member: 4-galactosyl-N-acetylglucosaminide 3-alpha-L-fucosyltransferase (EC 2.4.1.152). Genes: FUT9A (H3ART5)
  an N-acetyl-alpha-neuraminyl-(2->3)-beta-D-galactosyl-(1->4)-N-acetyl-beta-D-glucosaminyl derivative + GDP-beta-L-fucose = an alpha-Neu5Ac-(2->3)-beta-D-Gal-(1->4)-[alpha-L-Fuc-(1->3)]-beta-D-GlcNAc derivative + GDP + H(+) [RHEA:56076]
  a beta-D-galactosyl-(1->4)-N-acetyl-beta-D-glucosaminyl derivative + GDP-beta-L-fucose = a beta-D-galactosyl-(1->4)-[alpha-L-fucosyl-(1->3)]-N-acetyl-beta-D-glucosaminyl derivative + GDP + H(+) [RHEA:14257]
  an alpha-Neu5Ac-(2->3)-beta-D-Gal-(1->4)-beta-D-GlcNAc-(1->3)-beta-D-Gal-(1->4)-beta-D-GlcNAc derivative + GDP-beta-L-fucose = an alpha-Neu5Ac-(2->3)-beta-D-Gal-(1->4)-beta-D-GlcNAc-(1->3)-beta-D-Gal-(1->4)-[alpha-L-Fuc-(1->3)]-beta-D-GlcNAc derivative + GDP + H(+) [RHEA:68044]
  a neolactoside nLc4Cer + GDP-beta-L-fucose = a neolactoside III(3)-alpha-Fuc-nLc4Cer + GDP + H(+) [RHEA:48376]
  alpha-N-glycoloylneuraminosyl-(2->3)-beta-D-galactosyl-(1->4)-N-acetyl-beta-D-glucosaminyl-(1->3)-beta-D-galactosyl-(1->4)-N-acetyl-beta-D-glucosaminyl-(1->3)-beta-D-galactosyl-(1->4)-beta-D-glucosyl-(1<->1')-ceramide + GDP-beta-L-fucose = alpha-N-glycoloylneuraminosyl-(2->3)-beta-D-galactosyl-(1->4)-N-acetyl-beta-D-glucosaminyl-(1->3)-beta-D-galactosyl-(1->4)-[alpha-L-fucosyl-(1->3)]-N-acetyl-beta-D-glucosaminyl-(1->3)-beta-D-galactosyl-(1->4)-beta-D-glucosyl-(1<->1')-ceramide + GDP + H(+) [RHEA:48388]
  beta-D-Gal-(1->4)-beta-D-GlcNAc-(1->3)-beta-D-Gal-(1->4)-D-Glc + GDP-beta-L-fucose = beta-D-Gal-(1->4)-[alpha-L-Fuc-(1->3)]-beta-D-GlcNAc-(1->3)-beta-D-Gal-(1->4)-D-Glc + GDP + H(+) [RHEA:77187]
  alpha-D-galactosyl-(1->3)-beta-D-galactosyl-(1->4)-N-acetyl-beta-D-glucosaminyl-(1->3)-beta-D-galactosyl-(1->4)-beta-D-glucosyl-(1<->1')-ceramide + GDP-beta-L-fucose = a neolactoside IV(3)-alpha-Gal,III(3)-alpha-Fuc-nLc4Cer + GDP + H(+) [RHEA:48380]
  an alpha-L-Fuc-(1->2)-beta-D-Gal-(1->4)-beta-D-GlcNAc derivative + GDP-beta-L-fucose = an alpha-L-Fuc-(1->2)-beta-D-Gal-(1->4)-[alpha-L-Fuc-(1->3)]-beta-D-GlcNAc derivative + GDP + H(+) [RHEA:77191]
Member. Genes: UGGT1 (H3B5D7)
  N(4)-(alpha-D-Man-(1->2)-alpha-D-Man-(1->2)-alpha-D-Man-(1->3)-[alpha-D-Man-(1->2)-alpha-D-Man-(1->3)-[alpha-D-Man-(1->2)-alpha-D-Man-(1->6)]-alpha-D-Man-(1->6)]-beta-D-Man-(1->4)-beta-D-GlcNAc-(1->4)-beta-D-GlcNAc)-L-asparaginyl-[protein] (N-glucan mannose isomer 9A1,2,3B1,2,3) + UDP-alpha-D-glucose = N(4)-(alpha-D-Glc-(1->3)-alpha-D-Man-(1->2)-alpha-D-Man-(1->2)-alpha-D-Man-(1->3)-[alpha-D-Man-(1->2)-alpha-D-Man-(1->3)-[alpha-D-Man-(1->2)-alpha-D-Man-(1->6)]-alpha-D-Man-(1->6)]-beta-D-Man-(1->4)-beta-D-GlcNAc-(1->4)-beta-D-GlcNAc)-L-asparaginyl-[protein] + UDP + H(+) [RHEA:61304]
Member: peptide-O-fucosyltransferase (EC 2.4.1.221). Genes: POFUT3 (H2ZXW0)
  L-seryl-[protein] + GDP-beta-L-fucose = 3-O-(alpha-L-fucosyl)-L-seryl-[protein] + GDP + H(+) [RHEA:63644]
  L-threonyl-[protein] + GDP-beta-L-fucose = 3-O-(alpha-L-fucosyl)-L-threonyl-[protein] + GDP + H(+) [RHEA:70491]
Member: peptide-O-fucosyltransferase (EC 2.4.1.221). Genes: POFUT4 (H3A0P7), POFUT1 (H3A763)
  L-threonyl-[protein] + GDP-beta-L-fucose = 3-O-(alpha-L-fucosyl)-L-threonyl-[protein] + GDP + H(+) [RHEA:70491]
  L-seryl-[protein] + GDP-beta-L-fucose = 3-O-(alpha-L-fucosyl)-L-seryl-[protein] + GDP + H(+) [RHEA:63644]
Member: polyprenal reductase (EC 1.3.1.94); 3-oxo-5alpha-steroid 4-dehydrogenase (NADP(+)) (EC 1.3.1.22). Genes: SRD5A3 (H3AXF2)
  a di-trans,poly-cis-dolichal + NADP(+) = a di-trans,poly-cis-polyprenal + NADPH + H(+) [RHEA:80727]
  androst-4-ene-3,17-dione + NADPH + H(+) = 5alpha-androstan-3,17-dione + NADP(+) [RHEA:50816]
  17beta-hydroxy-5alpha-androstan-3-one + NADP(+) = testosterone + NADPH + H(+) [RHEA:50820]
  a 3-oxo-5alpha-steroid + NADP(+) = a 3-oxo-Delta(4)-steroid + NADPH + H(+) [RHEA:54384]
Other members. Genes: TMTC1 (H2ZTZ2), POC1BL (H2ZWN5), GALNT3 (H2ZZP7), DAD1 (H3A2M2), GALNT17 (H3A3N6), TMTC2A (H3A5Y2), LOC102366704 (H3A7G2), ENSLACG00000005026.1 (H3A7N5), DDOST (H3A8T8), LOC102345092 (H3AA66), GALNT9 (H3AA67), GALNT18B (H3AAB3), OSTC (H3ACI5), ENSLACG00000006554.1 (H3ACL9), GALNT1 (H3AF73), ENSLACG00000008633.1 (H3AJG9), LOC102345330 (H3AMH1), DPM3 (H3AMN9), RPN2 (H3AN10), GALNT12 (H3ATT4), TUSC3 (H3ATU4), TMTC4 (H3AU97), LOC102348245 (H3AUW8), LOC102361281 (H3AXQ5), RPN1 (H3B7D2), EXTL1 (H3B8P0), LOC102353460 (H3B9K4), DPM2 (H3BA55), B4GALT5 (H3BCF4), ENSLACG00000018781.1 (H3BHK5)
